Glycogen biosynthesis in Leptospira kemamanensis

Class: Glycan biosynthesis. Proteins placed by automatic annotation (unreviewed entries).

Member: starch synthase (EC 2.4.1.21). Genes: glgA (EHQ59_10995, A0A4R9JN69)
  [(1->4)-alpha-D-glucosyl](n) + ADP-alpha-D-glucose = [(1->4)-alpha-D-glucosyl](n+1) + ADP + H(+) [RHEA:18189]
